MapMan bin: Protein modification > phosphorylation > protein serine/threonine phosphatase superfamily > PPM/PP2C Mn/Mg-dependent phosphatase families > clade C phosphatase
Species: Selaginella moellendorffii
Database: MapMan bin assignment (PLAZA 5.0)
Identifier: 18.4.25.2.3
Parent bin: Protein modification > phosphorylation > protein serine/threonine phosphatase superfamily > PPM/PP2C Mn/Mg-dependent phosphatase families

Genes assigned to this bin (2):
- SMO169G0305
- SMO271G0124
